A KEGG organism pathway
Organism: Drosophila pseudoobscura (Eukaryotes > Animals > Insects > Diptera)
Projected from a reference pathway through KEGG orthologs, so not all of it need apply to this organism.

[Reactions]
Phenylpyruvate <=> L-Phenylalanine. L-Phenylalanine + 2-Oxoglutarate <=> Phenylpyruvate + L-Glutamate (R00694, EC 2.6.1.1, 2.6.1.5). Catalysed by tyrosine aminotransferase: Tat (4814877); aspartate aminotransferase, cytoplasmic: Got1 (6898959), 6903075; aspartate aminotransferase, mitochondrial: Got2 (4817530).
Phenylpyruvate => 2-Hydroxyphenylacetate. Phenylpyruvate + Oxygen <=> 2-Hydroxyphenylacetate + CO2 (R01372, EC 1.13.11.27). Catalysed by 4-hydroxyphenylpyruvate dioxygenase: Hpd (4812282).
L-Phenylalanine => Phenethylamine. L-Phenylalanine <=> Phenethylamine + CO2 (R00699, EC 4.1.1.28). Catalysed by aromatic-L-amino-acid/L-tryptophan decarboxylase: Ddc (4811696).
Phenethylamine <=> Phenylacetaldehyde. Phenethylamine + Oxygen + H2O <=> Phenylacetaldehyde + Ammonia + Hydrogen peroxide (R02613, EC 1.4.3.4). Catalysed by monoamine oxidase: shps (4801719).
L-Phenylalanine => L-Tyrosine. Tetrahydrobiopterin + L-Phenylalanine + Oxygen <=> Dihydrobiopterin + L-Tyrosine + H2O (R01795, EC 1.14.16.1). Catalysed by phenylalanine-4-hydroxylase: Hn (4812210).

Name of this pathway: Phenylalanine metabolism - Drosophila pseudoobscura
KEGG pathway dpo00360
Class: Metabolism > Amino acid metabolism
